Archaeosine-tRNA biosynthesis in Methanohalophilus mahii DSM 5219

Class: tRNA modification. Proteins placed by automatic annotation (unreviewed entries).

Member: tRNA-guanine(15) transglycosylase (EC 2.4.2.48). Genes: tgtA (Mmah_0673, D5EAJ7)
  guanosine(15) in tRNA + 7-cyano-7-carbaguanine = 7-cyano-7-carbaguanosine(15) in tRNA + guanine [RHEA:43164]
Other members. Genes: Mmah_1951 (D5E8F8)
